One subsystem of Path2Models BMID000000141242, a genome-scale metabolic model of Helicobacter acinonychis (strain Sheeba): 1 reaction and 1 gene.
The model assigns no subsystems; reactions are grouped by the KEGG pathway of their KEGG reaction, so a group may be only a fragment of its pathway. Arrows are two-way because the pipeline did not curate directions.

1. Acylamide aminohydrolase, EC 3.5.1.13, 3.5.1.4, 3.5.5.1
   H2O + benzamide <-> NH4(+) + benzoate  (intracellular)
   Genes: HAC_RS02455

Subsystem: Aminobenzoate degradation